Path2Models BMID000000142356: Zeatin biosynthesis
Organism: Streptomyces hygroscopicus subsp. jinggangensis (strain 5008)
1 reaction and 1 gene.
The model assigns no subsystems; reactions are grouped by the KEGG pathway of their KEGG reaction, so a group may be only a fragment of its pathway. Arrows are two-way because the pipeline did not curate directions.

reaction | equation | compartment | EC | gene rule | PMID
MNXR59223_i: delta2-isopentenyl-diphosphate:tRNA isopentenyltransferase | Dimethylallyl diphosphate + polynucleotide <-> diphosphate(3-) + tRNA containing 6-isopentenyladenosine | intracellular | 2.5.1.75, 2.5.1.8 | SHJG_6888 | -